factor 430 biosynthesis in Chlorella ohadii
Subsystem of Chlorella Ohadii GEM (fayazsoleymani/c_ohadii_GEM), a genome-scale metabolic model of Chlorella ohadii. It holds 4 reactions and 2 genes.

1. S-adenosyl-L-methionine:uroporphyrinogen-III C-methyltransferase;uroporphyrinogen-III (C2)-methyltransferase;uroporphyrin-III (C2)-methyltransferase (UROPORIIIMETHYLTRANSA-RXN)
   uroporphyrinogen-III + S-adenosyl-L-methionine → precorrin-1 + H+ + S-adenosyl-L-homocysteine  (mitochondrion)
   Genes: KAI7839770.1

2. uroporphyrinogen-III (C7)-methyltransferase;uroporphyrin-III (C7)-methyltransferase;S-adenosyl-L-methionine:precorrin-1 C-methyltransferase (RXN-8675)
   precorrin-1 + S-adenosyl-L-methionine → precorrin-2 + S-adenosyl-L-homocysteine  (mitochondrion)
   Genes: KAI7839770.1

3. precorrin-2 dehydrogenase (DIMETHUROPORDEHYDROG-RXN), EC 1.3.1.76
   precorrin-2 + NAD+ → 2 H+ + sirohydrochlorin + NADH  (mitochondrion)
   Genes: KAI7839770.1

4. Ni-sirohydrochlorin a,c-diamide synthase (RXN-8060), EC 6.3.5.12
   Ni-sirohydrochlorin + 2 H2O + 2 ATP + 2 L-glutamine → Ni-sirohydrochlorin a,c-diamide + 2 phosphate + 2 H+ + 2 L-glutamate + 2 ADP  (chloroplast)
   Genes: KAI7841838.1

Genes: KAI7839770.1, KAI7841838.1